One subsystem of EMBL GEMs Melioribacter roseus P3M 2, a genome-scale metabolic model of Melioribacter roseus P3M 2: 13 reactions and 12 genes.
The model file names no subsystems; reactions are grouped by the subsystem or pathway that their identifiers have in BiGG, VMH, KEGG or MetaCyc, so a group may be only a fragment of its pathway.

reaction | equation | compartment | EC | gene rule | PMID
2-dehydro-3-deoxy-phosphogluconate aldolase | 2-Dehydro-3-deoxy-D-gluconate 6-phosphate -> Glyceraldehyde 3-phosphate + Pyruvate | cytosol | 4.1.2.55 | WP_014856036.1 or WP_014856989.1 | -
Transaldolase | Glyceraldehyde 3-phosphate + Sedoheptulose 7-phosphate <-> D-Erythrose 4-phosphate + D-Fructose 6-phosphate | cytosol | 2.2.1.2 | WP_014856394.1 | -
Transketolase | D-Erythrose 4-phosphate + D-Xylulose 5-phosphate <-> D-Fructose 6-phosphate + Glyceraldehyde 3-phosphate | cytosol | 2.2.1.1 | WP_014855372.1 or WP_014856994.1 | -
Transketolase | Alpha-D-Ribose 5-phosphate + D-Xylulose 5-phosphate <-> Glyceraldehyde 3-phosphate + Sedoheptulose 7-phosphate | cytosol | 2.2.1.1 | WP_014855372.1 or WP_014856994.1 | -
Phosphofructokinase (s7p) | ATP + Sedoheptulose 7-phosphate -> ADP + H+ + Sedoheptulose 1,7-bisphosphate | cytosol | 2.7.1.11 | - | -
Sedoheptulose-bisphosphatase | H2O + Sedoheptulose 1,7-bisphosphate -> Phosphate + Sedoheptulose 7-phosphate | cytosol | 3.1.3.37 | WP_014856227.1 | -
Glucose 6-phosphate dehydrogenase | D-Glucose 6-phosphate + NADP+ <-> 6-phospho-D-glucono-1,5-lactone + H+ + NADPH | cytosol | 1.1.1.49 | WP_014854682.1 | -
6-phosphogluconolactonase | 6-phospho-D-glucono-1,5-lactone + H2O -> 6-Phospho-D-gluconate + H+ | cytosol | 3.1.1.31 | WP_014854683.1 | -
Phosphogluconate dehydrogenase | 6-Phospho-D-gluconate + NADP+ -> CO2 + NADPH + D-Ribulose 5-phosphate | cytosol | 1.1.1.44 | WP_014856993.1 | -
Ribulose 5-phosphate 3-epimerase | D-Ribulose 5-phosphate <-> D-Xylulose 5-phosphate | cytosol | 5.1.3.1 | WP_014857161.1 | -
Ribose-5-phosphate isomerase | Alpha-D-Ribose 5-phosphate <-> D-Ribulose 5-phosphate | cytosol | 5.3.1.6 | WP_014854697.1 or WP_014855201.1 | -
Glucose 6 phosphate isomerase | D-Glucose 6-phosphate <-> Beta D glucose 6 phosphate | cytosol | 5.3.1.9 | - | -
Beta-D-Glucose-6-phosphate NADP+ 1-oxoreductase | NADP+ + Beta D glucose 6 phosphate -> 6-phospho-D-glucono-1,5-lactone + H+ + NADPH | cytosol | 1.1.1.49 | WP_014854682.1 | -

Subsystem: Pentose phosphate pathway